Organism: Maribacter arcticus. Proteins placed by automatic annotation (unreviewed entries).

Sub-pathway: L-glutamate from L-proline
Step 2 of 2: L-glutamate gamma-semialdehyde dehydrogenase (EC 1.2.1.88). Genes: SAMN05660866_02798 (A0A1T5DC62)
  L-glutamate 5-semialdehyde + NAD(+) + H2O = L-glutamate + NADH + 2 H(+) [RHEA:30235]

Pathway: L-proline degradation into L-glutamate (amino-acid degradation) in Maribacter arcticus.
